Uracil degradation via oxidative pathway in Geodermatophilus tzadiensis

Class: Pyrimidine metabolism. Proteins placed by automatic annotation (unreviewed entries).

Sub-pathway: malonate and urea from uracil
Step 2 of 3: barbiturase (EC 3.5.2.1). Genes: LY71_112163 (A0A2T0TQ51)
  barbiturate + H2O = 3-oxo-3-ureidopropanoate [RHEA:18653]
